Response to iron deficiency

Organism: Vicia faba var. faba
Source: Plant Reactome R-VFA-9025714

Inferred computationally, by protein orthology, from the curated rice pathway; names of forms and residue numbers follow that pathway's proteins.

Parent pathway: Inorganic nutrients metabolism
Sub-pathways:
- Mugineic acid biosynthesis (followed by: Iron uptake and transport in root vascular system)
- Iron uptake and transport in root vascular system

Members (sub-pathways included) (19): Vfaba.Hedin2.R1.1g010440, Vfaba.Hedin2.R1.1g184240, Vfaba.Hedin2.R1.2g006920, Vfaba.Hedin2.R1.2g007000, Vfaba.Hedin2.R1.2g027320, Vfaba.Hedin2.R1.2g049200, Vfaba.Hedin2.R1.2g121360, Vfaba.Hedin2.R1.2g121480, Vfaba.Hedin2.R1.2g133440, Vfaba.Hedin2.R1.3g076040, Vfaba.Hedin2.R1.3g090480, Vfaba.Hedin2.R1.3g195360, Vfaba.Hedin2.R1.3g195440, Vfaba.Hedin2.R1.4g023280, Vfaba.Hedin2.R1.4g023400, Vfaba.Hedin2.R1.5g169520, Vfaba.Hedin2.R1.Ung011680, Vfaba.Hedin2.R1.Ung069240, Vfaba.Hedin2.R1.Ung080880